Transferases: glycosyltransferases (EC 2.4) in the metabolic network maranas_iRS1597 of Arabidopsis thaliana (Mouse-ear cress)

- (R05919_LSQBKT_c_RSQBKT_): dolichyl beta-D-mannosyl phosphate + G00145 => dolichyl phosphate + G00146 [cytoplasm]. Genes: ALG10 or LEW3 or AT5G38460 or AT2G44660 or EBS3 or AT1G05570 or AT1G11880 or AT1G14070 or AT1G71220 or AT2G03210 or AT5G01220 or AT5G14850 or AT5G22130 or CALS5 or AT1G78800 or FUT10 or FUT13 or FUT5 or FUT6 or QUA1 or GAUT9. EC 2.4.1.-
- (R05922_LSQBKT_c_RSQBKT_): dolichyl beta-D-mannosyl phosphate + G00148 => dolichyl phosphate + G00149 [cytoplasm]. Genes: ALG10 or LEW3 or AT5G38460 or AT2G44660 or EBS3 or AT1G05570 or AT1G11880 or AT1G14070 or AT1G71220 or AT2G03210 or AT5G01220 or AT5G14850 or AT5G22130 or CALS5 or AT1G78800 or FUT10 or FUT13 or FUT5 or FUT6 or QUA1 or GAUT9. EC 2.4.1.-
- dolichyl-diphosphooligosaccharide--protein glycotransferase (R05976_LSQBKT_c_RSQBKT_): glycan G00008 + Protein asparagine => dolichyl diphosphate + G00009 [cytoplasm]. Genes: AT1G32210 or AT1G76400 or DGL1. EC 2.4.99.18
- glycoprotein 3-alpha-L-fucosyltransferase (R06015_LSQBKT_c_RSQBKT_): GDP + G00178 <=> G00015 + GDP-L-fucose [cytoplasm]. Genes: FUT11. EC 2.4.1.214
- glycoprotein 2-beta-D-xylosyltransferase (R06016_LSQBKT_c_RSQBKT_): UDP + G00179 <=> G00015 + UDP-D-xylose [cytoplasm]. Genes: XYLT. EC 2.4.2.38
- dolichyl-P-Man:Man5GlcNAc2-PP-dolichol alpha-1,3-mannosyltransferase (R06258_LSQBKT_c_RSQBKT_): G00006 + dolichyl beta-D-mannosyl phosphate => dolichyl phosphate + G10595 [cytoplasm]. Genes: ALG10 or LEW3 or AT5G38460 or AT2G44660 or EBS3 or AT1G05570 or AT1G11880 or AT1G14070 or AT1G71220 or AT2G03210 or AT5G01220 or AT5G14850 or AT5G22130 or CALS5 or AT1G78800 or FUT10 or FUT13 or FUT5 or FUT6 or QUA1 or GAUT9. EC 2.4.1.258
- dolichyl-P-Man:Man6GlcNAc2-PP-dolichol alpha-1,2-mannosyltransferase (R06259_LSQBKT_c_RSQBKT_): dolichyl beta-D-mannosyl phosphate + G10595 => dolichyl phosphate + G10596 [cytoplasm]. Genes: ALG10 or LEW3 or AT5G38460 or AT2G44660 or EBS3 or AT1G05570 or AT1G11880 or AT1G14070 or AT1G71220 or AT2G03210 or AT5G01220 or AT5G14850 or AT5G22130 or CALS5 or AT1G78800 or FUT10 or FUT13 or FUT5 or FUT6 or QUA1 or GAUT9. EC 2.4.1.259
- dolichyl-P-Man:Man8GlcNAc2-PP-dolichol alpha-1,2-mannosyltransferase (R06261_LSQBKT_c_RSQBKT_): dolichyl beta-D-mannosyl phosphate + G10597 => dolichyl phosphate + G00007 [cytoplasm]. Genes: ALG10 or LEW3 or AT5G38460 or AT2G44660 or EBS3 or AT1G05570 or AT1G11880 or AT1G14070 or AT1G71220 or AT2G03210 or AT5G01220 or AT5G14850 or AT5G22130 or CALS5 or AT1G78800 or FUT10 or FUT13 or FUT5 or FUT6 or QUA1 or GAUT9. EC 2.4.1.261
- dolichyl-P-Glc:Man9GlcNAc2-PP-dolichol alpha-1,3-glucosyltransferase (R06262_LSQBKT_c_RSQBKT_): G00007 + Dolichyl D-glucosyl phosphate => dolichyl phosphate + G10598 [cytoplasm]. Genes: ALG10 or LEW3 or AT5G38460 or AT2G44660 or EBS3 or AT1G05570 or AT1G11880 or AT1G14070 or AT1G71220 or AT2G03210 or AT5G01220 or AT5G14850 or AT5G22130 or CALS5 or AT1G78800 or FUT10 or FUT13 or FUT5 or FUT6 or QUA1 or GAUT9. EC 2.4.1.267
- dolichyl-P-Glc:Glc1Man9GlcNAc2-PP-dolichol alpha-1,3-glucosyltransferase (R06263_LSQBKT_c_RSQBKT_): Dolichyl D-glucosyl phosphate + G10598 => dolichyl phosphate + G10599 [cytoplasm]. Genes: ALG10 or LEW3 or AT5G38460 or AT2G44660 or EBS3 or AT1G05570 or AT1G11880 or AT1G14070 or AT1G71220 or AT2G03210 or AT5G01220 or AT5G14850 or AT5G22130 or CALS5 or AT1G78800 or FUT10 or FUT13 or FUT5 or FUT6 or QUA1 or GAUT9. EC 2.4.1.265
- dolichyl-P-Glc:Glc2Man9GlcNAc2-PP-dolichol alpha-1,2-glucosyltransferase (R06264_LSQBKT_c_RSQBKT_): Dolichyl D-glucosyl phosphate + G10599 => dolichyl phosphate + glycan G00008 [cytoplasm]. Genes: ALG10 or LEW3 or AT5G38460 or AT2G44660 or EBS3 or AT1G05570 or AT1G11880 or AT1G14070 or AT1G71220 or AT2G03210 or AT5G01220 or AT5G14850 or AT5G22130 or CALS5 or AT1G78800 or FUT10 or FUT13 or FUT5 or FUT6 or QUA1 or GAUT9. EC 2.4.1.256
- hypoxanthine phosphoribosyltransferase (R08238_LSQBKT_c_RSQBKT_): 5-phospho-alpha-D-ribose 1-diphosphate + 6-methylthiopurine + 2 H(+) => diphosphate + 6-Methylthiopurine 5'-monophosphate ribonucleotide [cytoplasm]. Genes: AT1G71750. EC 2.4.2.8
- (R01863_LSQBKT_c_RSQBKT_): alpha-D-ribose 1-phosphate + hypoxanthine <=> inosine + phosphate [cytoplasm]. EC 2.4.2.1, 2.4.2.28
- hypoxanthine phosphoribosyltransferase (R01132_LSQBKT_c_RSQBKT_): IMP + diphosphate <=> 5-phospho-alpha-D-ribose 1-diphosphate + hypoxanthine [cytoplasm]. Genes: AT1G71750. EC 2.4.2.8
- (R01969_LSQBKT_c_RSQBKT_): 2-deoxy-alpha-D-ribose 1-phosphate + guanine <=> 2'-deoxyguanosine + phosphate [cytoplasm]. EC 2.4.2.1
- (R02748_LSQBKT_c_RSQBKT_): 2'-deoxyinosine + phosphate => 2-deoxy-alpha-D-ribose 1-phosphate + hypoxanthine [cytoplasm]. EC 2.4.2.1
- hypoxanthine phosphoribosyltransferase (R08245_LSQBKT_c_RSQBKT_): 5-phospho-alpha-D-ribose 1-diphosphate + 2 H(+) + 6-thioguanine => diphosphate + 6-Thioguanosine monophosphate [cytoplasm]. Genes: AT1G71750. EC 2.4.2.8
- dolichyl-phosphate beta-D-mannosyltransferase (R01009_LSQBKT_c_RSQBKT_): GDP + H(+) + dolichyl beta-D-mannosyl phosphate => GDP-alpha-D-mannose + dolichyl phosphate [cytoplasm]. Genes: DPMS1. EC 2.4.1.83
- glycogen phosphorylase (R02111_LSQBKT_p_RSQBKT_): alpha-D-glucose 1-phosphate + Amylose => Starch + phosphate [periplasmic space]. Genes: PHS1 or PHS2. EC 2.4.1.1
- monogalactosyldiacylglycerol synthase (R02691_LSQBKT_c_RSQBKT_): UDP-alpha-D-galactose + 1,2-Diacyl-sn-glycerol => UDP + 1,2-Diacyl-3-beta-D-galactosyl-sn-glycerol [cytoplasm]. Genes: AT2G11810 or AT4G31780 or MGD2. EC 2.4.1.46
- glucomannan 4-beta-mannosyltransferase (R03829_LSQBKT_c_RSQBKT_): GDP + H(+) + Glucomannan longer by one mannose unit <=> GDP-alpha-D-mannose + Glucomannan [cytoplasm]. Genes: ATCSLA09. EC 2.4.1.32
- flavonol-3-O-glucoside L-rhamnosyltransferase (R03880_LSQBKT_c_RSQBKT_): UDP + H(+) + Flavonol 3-O-[alpha-L-rhamnosyl-(1->6)-beta-D-glucoside] <=> UDP-beta-L-rhamnose + Flavonol 3-O-beta-D-glucoside [cytoplasm]. Genes: UGT78D1. EC 2.4.1.159
- alpha,alpha-trehalose-phosphate synthase (UDP-forming) (R02737_LSQBKT_c_RSQBKT_): alpha-D-glucose 6-phosphate + UDP-alpha-D-glucose => UDP + alpha,alpha-trehalose 6-phosphate + H(+) [cytoplasm]. Genes: AT1G16980 or AT4G27550 or TPS1 or TPS3 or TPS7. EC 2.4.1.15
- dolichyl-phosphate beta-glucosyltransferase (R01005_LSQBKT_c_RSQBKT_): UDP + H(+) + dolichyl beta-D-glucosyl phosphate <=> dolichyl phosphate + UDP-alpha-D-glucose [cytoplasm]. Genes: AT2G39630. EC 2.4.1.117
- flavonol 3-O-glucosyltransferase (R03267_LSQBKT_c_RSQBKT_): UDP + H(+) + Flavonol 3-O-beta-D-glucoside <=> UDP-alpha-D-glucose + flavonol [cytoplasm]. Genes: UGT78D2. EC 2.4.1.91
- coniferyl-alcohol glucosyltransferase (R04005_LSQBKT_c_RSQBKT_): UDP + 4-Hydroxycinnamyl alcohol 4-D-glucoside + H(+) <=> UDP-alpha-D-glucose + (E)-4-coumaroyl alcohol [cytoplasm]. Genes: UGT72E1. EC 2.4.1.111
- diglucosyl diacylglycerol synthase (1,6-linking) (R04377_LSQBKT_c_RSQBKT_): UDP-alpha-D-glucose + a 1,2-diacyl-3-O-(beta-D-glucopyranosyl)-sn-glycerol => UDP + a 1,2-diacyl-3-O-(beta-D-Glc-(1->6)-beta-D-Glc)-sn-glycerol [cytoplasm]. Genes: ALG10 or LEW3 or AT5G38460 or AT2G44660 or EBS3 or AT1G05570 or AT1G11880 or AT1G14070 or AT1G71220 or AT2G03210 or AT5G01220 or AT5G14850 or AT5G22130 or CALS5 or AT1G78800 or FUT10 or FUT13 or FUT5 or FUT6 or QUA1 or GAUT9. EC 2.4.1.315
- flavonol-3-O-glucoside L-rhamnosyltransferase (R04900_LSQBKT_c_RSQBKT_): UDP + rutin <=> UDP-beta-L-rhamnose + quercetin 3-O-beta-D-glucoside [cytoplasm]. Genes: UGT78D1. EC 2.4.1.159
- cytokinin 7-beta-glucosyltransferase (R08075_LSQBKT_c_RSQBKT_): UDP-alpha-D-glucose + trans-zeatin => UDP + trans-Zeatin-7-beta-D-glucoside + H(+) [cytoplasm]. Genes: UGT76C1 or UGT76C2. EC 2.4.1.118
- (R08076_LSQBKT_c_RSQBKT_): UDP-alpha-D-glucose + Dihydrozeatin => UDP + H(+) + Dihydrozeatin-O-glucoside [cytoplasm]. Genes: UGT73C1 or DOGT1 or UGT85A1. EC 2.4.1.-
- N-hydroxythioamide S-beta-glucosyltransferase (R08687_LSQBKT_c_RSQBKT_): UDP + desulfo-Glucosinolate <=> UDP-alpha-D-glucose + thiohydroximic acid [cytoplasm]. Genes: UGT74B1. EC 2.4.1.195
- sinapate 1-glucosyltransferase (R08839_LSQBKT_c_RSQBKT_): UDP + 1-O-[(E)-feruloyl]-beta-D-glucose <=> UDP-alpha-D-glucose + (E)-ferulate [cytoplasm]. Genes: UGT84A2. EC 2.4.1.120
- ATP phosphoribosyltransferase (R01071_LSQBKT_c_RSQBKT_): 5-phospho-alpha-D-ribose 1-diphosphate + ATP => diphosphate + 1-(5-phospho-beta-D-ribosyl)-ATP [cytoplasm]. Genes: ATP-PRT2. EC 2.4.2.17
- alpha-1,3-mannosyl-glycoprotein 2-beta-N-acetylglucosaminyltransferase (R05983_LSQBKT_c_RSQBKT_): UDP + G00013 <=> UDP-N-acetyl-alpha-D-glucosamine + G00012 [cytoplasm]. Genes: AT4G38240. EC 2.4.1.101
- amidophosphoribosyltransferase (R01072_LSQBKT_c_RSQBKT_): 5-phospho-alpha-D-ribose 1-diphosphate + L-glutamine + H2O => diphosphate + 5-phospho-beta-D-ribosylamine + L-glutamate [cytoplasm]. Genes: ASE1 or ASE2 or ASE3. EC 2.4.2.14
- (R01724_LSQBKT_c_RSQBKT_): nicotinate beta-D-ribonucleotide + diphosphate <=> 5-phospho-alpha-D-ribose 1-diphosphate + H(+) + nicotinate [cytoplasm]. Genes: AT2G23420. EC 2.4.2.11
- pyrimidine-nucleoside phosphorylase (R02296_LSQBKT_c_RSQBKT_): alpha-D-ribose 1-phosphate + cytosine <=> cytidine + phosphate [cytoplasm]. EC 2.4.2.2
- (R02142_LSQBKT_c_RSQBKT_): XMP + diphosphate <=> 5-phospho-alpha-D-ribose 1-diphosphate + xanthine [cytoplasm]. EC 2.4.2.22
- hypoxanthine phosphoribosyltransferase (R08237_LSQBKT_c_RSQBKT_): mercaptopurine + 5-phospho-alpha-D-ribose 1-diphosphate => diphosphate + 6-thio-IMP [cytoplasm]. Genes: AT1G71750. EC 2.4.2.8
- anthranilate phosphoribosyltransferase (R01073_LSQBKT_c_RSQBKT_): diphosphate + N-(5-phospho-beta-D-ribosyl)anthranilate <=> 5-phospho-alpha-D-ribose 1-diphosphate + anthranilate [cytoplasm]. Genes: TRP1. EC 2.4.2.18
- glucosylceramide beta-1,4-galactosyltransferase (R03354_LSQBKT_c_RSQBKT_): UDP + a beta-D-Gal-(1->4)-beta-D-Glc-(1<->1)-Cer(d18:1(4E)) <=> UDP-alpha-D-galactose + Glucosylceramide [cytoplasm]. Genes: AT1G05570. EC 2.4.1.274
- UDP-GlcNAc:ribostamycin N-acetylglucosaminyltransferase (R08900_LSQBKT_c_RSQBKT_): UDP + H(+) + 2'''-acetyl-6'''-hydroxyneomycin C <=> UDP-N-acetyl-alpha-D-glucosamine + ribostamycin [cytoplasm]. Genes: AT5G22130. EC 2.4.1.285
- (R01876_LSQBKT_c_RSQBKT_): uridine + phosphate <=> alpha-D-ribose 1-phosphate + uracil [cytoplasm]. EC 2.4.2.2, 2.4.2.3
- flavonol 3-O-glucosyltransferase (R06611_LSQBKT_c_RSQBKT_): UDP + kaempferol 3-O-beta-D-glucoside + H(+) => UDP-alpha-D-glucose + kaempferol [cytoplasm]. Genes: UGT78D2. EC 2.4.1.91
- flavonol 3-O-glucosyltransferase (R02158_LSQBKT_c_RSQBKT_): UDP-alpha-D-glucose + quercetin => UDP + quercetin 3-O-beta-D-glucoside + H(+) [cytoplasm]. Genes: UGT78D2. EC 2.4.1.91
- galactinol--raffinose galactosyltransferase (R06042_LSQBKT_c_RSQBKT_): raffinose + alpha-D-galactosyl-(1->3)-1D-myo-inositol <=> myo-inositol + stachyose [cytoplasm]. Genes: SIP1. EC 2.4.1.67
- lipid IVA 3-deoxy-D-manno-octulosonic acid transferase (R04658_LSQBKT_c_RSQBKT_): CMP-3-deoxy-beta-D-manno-octulosonate + lipid IVA (E. coli) => alpha-Kdo-(2->6)-lipid IVA (E. coli) + CMP + H(+) [cytoplasm]. Genes: AT5G03770. EC 2.4.99.12
- (Kdo)-lipid IVA 3-deoxy-D-manno-octulosonic acid transferase (R05074_LSQBKT_c_RSQBKT_): CMP + alpha-Kdo-(2->4)-alpha-Kdo-(2->6)-lipid IVA (E. coli) + H(+) => alpha-Kdo-(2->6)-lipid IVA (E. coli) + CMP-3-deoxy-beta-D-manno-octulosonate [cytoplasm]. Genes: AT5G03770. EC 2.4.99.13
- undecaprenyldiphospho-muramoylpentapeptide beta-N-acetylglucosaminyltransferase (R05662_LSQBKT_c_RSQBKT_): UDP + [GlcNAc-(1->4)-Mur2Ac(oyl-L-Ala-gamma-D-Glu-L-Lys-D-Ala-D-Ala)]n-diphospho-ditrans,octacis-undecaprenol + 4 H(+) <=> UDP-N-acetyl-alpha-D-glucosamine + MurAc(oyl-L-Ala-D-gamma-Glu-L-Lys-D-Ala-D-Ala)-diphospho-undecaprenol [cytoplasm]. Genes: AT1G73740. EC 2.4.1.227
- cellobiose phosphorylase (R00952_LSQBKT_c_RSQBKT_): D-glucose + alpha-D-glucose 1-phosphate => D-cellobiose + phosphate [cytoplasm]. Genes: NP_174083. EC 2.4.1.20
- undecaprenyldiphospho-muramoylpentapeptide beta-N-acetylglucosaminyltransferase (R05032_LSQBKT_c_RSQBKT_): UDP-N-acetyl-alpha-D-glucosamine + Undecaprenyl-diphospho-N-acetylmuramoyl-L-alanyl-D-glutamyl-meso-2,6-diaminopimeloyl-D-alanyl-D-alanine => UDP + Undecaprenyl-diphospho-N-acetylmuramoyl-(N-acetylglucosamine)-L-alanyl-D-glutamyl-meso-2,6-diaminopimeloyl-D-alanyl-D-alanine + H(+) [cytoplasm]. Genes: AT1G73740. EC 2.4.1.227
- indole-3-acetate beta-glucosyltransferase (R03094_LSQBKT_c_RSQBKT_): UDP + 1-O-(indol-3-ylacetyl)-beta-D-glucose <=> UDP-alpha-D-glucose + (indol-3-yl)acetate [cytoplasm]. Genes: UGT75B2. EC 2.4.1.121
- coniferyl-alcohol glucosyltransferase (R02594_LSQBKT_c_RSQBKT_): UDP + H(+) + 4-O-(beta-D-glucosyl)-(E)-coniferol <=> UDP-alpha-D-glucose + (E)-coniferol [cytoplasm]. Genes: UGT72E1. EC 2.4.1.111
- sucrose synthase (R00806_LSQBKT_c_RSQBKT_): UDP + sucrose + H(+) <=> D-fructose + UDP-alpha-D-glucose [cytoplasm]. Genes: AT5G49190 or SUS1 or SUS4. EC 2.4.1.13
- sinapate 1-glucosyltransferase (R02380_LSQBKT_c_RSQBKT_): UDP + 1-O-(trans-sinapoyl)-beta-D-glucose <=> UDP-alpha-D-glucose + (E)-sinapate [cytoplasm]. Genes: UGT84A2. EC 2.4.1.120
- N-hydroxythioamide S-beta-glucosyltransferase (R03213_LSQBKT_c_RSQBKT_): UDP + (Z)-desulfoglucotropeolin <=> UDP-alpha-D-glucose + (Z)-2-phenyl-1-thioacetohydroximate [cytoplasm]. Genes: UGT74B1. EC 2.4.1.195
- coniferyl-alcohol glucosyltransferase (R03605_LSQBKT_c_RSQBKT_): UDP + H(+) + 4-O-(beta-D-glucosyl)-trans-4-sinapoyl alcohol <=> UDP-alpha-D-glucose + (E)-sinapyl alcohol [cytoplasm]. Genes: UGT72E1. EC 2.4.1.111
- hydroquinone glucosyltransferase (R05769_LSQBKT_c_RSQBKT_): UDP + hydroquinone O-beta-D-glucopyranoside + H(+) <=> UDP-alpha-D-glucose + hydroquinone [cytoplasm]. Genes: AT1G01390. EC 2.4.1.218
- anthocyanidin 3-O-glucosyltransferase (R06534_LSQBKT_c_RSQBKT_): UDP + pelargonidin 3-O-beta-D-glucoside => UDP-alpha-D-glucose + pelargonidin [cytoplasm]. EC 2.4.1.115
- anthocyanidin 3-O-glucosyltransferase (R06535_LSQBKT_c_RSQBKT_): UDP + cyanidin 3-O-beta-D-glucoside + H(+) => UDP-alpha-D-glucose + cyanidin [cytoplasm]. EC 2.4.1.115
- anthocyanidin 3-O-glucosyltransferase (R06536_LSQBKT_c_RSQBKT_): UDP + delphinidin 3-O-beta-D-glucoside => UDP-alpha-D-glucose + delphinidin [cytoplasm]. EC 2.4.1.115
- anthocyanidin 3-O-glucoside 5-O-glucosyltransferase (R07874_LSQBKT_c_RSQBKT_): UDP + pelargonin => UDP-alpha-D-glucose + pelargonidin 3-O-beta-D-glucoside [cytoplasm]. Genes: AT4G14090. EC 2.4.1.298
- anthocyanidin 3-O-glucoside 5-O-glucosyltransferase (R07911_LSQBKT_c_RSQBKT_): UDP + delphinidin 3,5-bis-O-beta-D-glucoside + H(+) => UDP-alpha-D-glucose + delphinidin 3-O-beta-D-glucoside [cytoplasm]. Genes: AT4G14090. EC 2.4.1.298
- N-hydroxythioamide S-beta-glucosyltransferase (R08164_LSQBKT_c_RSQBKT_): UDP + (Z)-indolylmethyl desulfoglucosinolate <=> UDP-alpha-D-glucose + (Z)-2-(indol-3-yl)-1-thioacetohydroximate [cytoplasm]. Genes: UGT74B1. EC 2.4.1.195
- N-hydroxythioamide S-beta-glucosyltransferase (R08661_LSQBKT_c_RSQBKT_): UDP + H(+) + p-Hydroxybenzyldesulphoglucosinolate <=> UDP-alpha-D-glucose + p-Hydroxyphenylacetothiohydroximate [cytoplasm]. Genes: UGT74B1. EC 2.4.1.195
- N-hydroxythioamide S-beta-glucosyltransferase (R08668_LSQBKT_c_RSQBKT_): UDP + 3-Methylthiopropyl-desulfoglucosinolate + H(+) <=> UDP-alpha-D-glucose + 4-Methylthiobutylthiohydroximate [cytoplasm]. Genes: UGT74B1. EC 2.4.1.195
- adenine phosphoribosyltransferase (R04378_LSQBKT_c_RSQBKT_): 5-amino-1-(5-phospho-beta-D-ribosyl)imidazole-4-carboxamide + diphosphate <=> 5-phospho-alpha-D-ribose 1-diphosphate + 5-amino-4-imidazolecarboxyamide [cytoplasm]. Genes: AT1G27450 or AT1G71750 or AT1G80050 or AT4G12440 or AT4G22570 or AT5G11160. EC 2.4.2.7
- galactinol--sucrose galactosyltransferase (R02411_LSQBKT_c_RSQBKT_): sucrose + alpha-D-galactosyl-(1->3)-1D-myo-inositol => raffinose + myo-inositol [cytoplasm]. EC 2.4.1.82
- (R02484_LSQBKT_c_RSQBKT_): 2-deoxy-alpha-D-ribose 1-phosphate + uracil <=> 2'-deoxyuridine + phosphate [cytoplasm]. EC 2.4.2.1, 2.4.2.4, 2.4.2.2, 2.4.2.3
- orotate phosphoribosyltransferase (R08231_LSQBKT_c_RSQBKT_): 5-phospho-alpha-D-ribose 1-diphosphate + 5-fluorouracil => diphosphate + 5-fluorouridine 5'-phosphate [cytoplasm]. Genes: AT3G54470. EC 2.4.2.10
